Biosynthesis of unsaturated fatty acids - Dickeya fangzhongdai DSM 101947
KEGG pathway dfn01040
Organism: Dickeya fangzhongdai DSM 101947 (Prokaryotes > Bacteria > Enterobacteria > Dickeya)
The steps and any description are KEGG's general ones. This genome's genes are matched to them by orthology.
Class: Metabolism > Lipid metabolism

Reactions
* Palmitoyl-CoA => Hexadecanoic acid. Palmitoyl-CoA + H2O <=> CoA + Hexadecanoic acid (R01274, EC 3.1.2.2, 3.1.2.20, 3.1.2.-). Catalysed by acyl-CoA thioesterase I: CVE23_06340; acyl-CoA thioesterase II: CVE23_06070; acyl-CoA thioesterase: CVE23_10975.

Compounds on the reference map, across all species
Palmitoyl-CoA; Arachidonate; Hexadecanoic acid; Stearoyl-CoA; Oleoyl-CoA; (9Z)-Octadecenoic acid; Oleoyl-[acyl-carrier protein]; Octadecanoic acid; Linoleate; Eicosanoyl-CoA; Linoleoyl-CoA; Arachidonyl-CoA; gamma-Linolenoyl-CoA; Dihomo-gamma-linolenate; 8,11,14-Eicosatrienoyl-CoA; Octadecanoyl-[acyl-carrier protein]; Hexadecanoyl-[acp]; Icosanoic acid; (6Z,9Z,12Z)-Octadecatrienoic acid; (9Z,12Z,15Z)-Octadecatrienoic acid; (5Z,8Z,11Z,14Z,17Z)-Icosapentaenoic acid; (4Z,7Z,10Z,13Z,16Z,19Z)-Docosahexaenoic acid; Docosanoic acid; Erucic acid; Tetracosanoic acid; (15Z)-Tetracosenoic acid; Linoleoyl-[acyl-carrier protein]; alpha-Linolenoyl-ACP; (9Z,12Z,15Z)-Octadecatrienoyl-CoA; (6Z,9Z,12Z,15Z)-Octadecatetraenoyl-CoA; (8Z,11Z,14Z,17Z)-Icosatetraenoyl-CoA; (5Z,8Z,11Z,14Z,17Z)-Icosapentaenoyl-CoA; (7Z,10Z,13Z,16Z,19Z)-Docosapentaenoyl-CoA; (9Z,12Z,15Z,18Z,21Z)-Tetracosapentaenoyl-CoA; (6Z,9Z,12Z,15Z,18Z,21Z)-Tetracosahexaenoyl-CoA; (4Z,7Z,10Z,13Z,16Z,19Z)-Docosahexaenoyl-CoA; (7Z,10Z,13Z,16Z)-Docosatetraenoyl-CoA; (9Z,12Z,15Z,18Z)-Tetracosatetraenoyl-CoA; (6Z,9Z,12Z,15Z,18Z)-Tetracosapentaenoyl-CoA; (4Z,7Z,10Z,13Z,16Z)-Docosapentaenoyl-CoA; (11Z,14Z,17Z)-Icosatrienoyl-CoA; (11Z,14Z)-Icosadienoyl-CoA; (7Z,10Z,13Z,16Z,19Z)-Docosapentaenoic acid; Icosatrienoic acid; Icosadienoic acid; Icosenoic acid; Adrenic acid; Docosanoyl-CoA; Tetracosanoyl-CoA; Icosenoyl-CoA; Docosenoyl-CoA; Tetracosenoyl-CoA; (13Z,16Z)-Docosadienoic acid; (13Z,16Z)-Docosadienoyl-CoA; Ximenoyl-CoA; Palmitoleoyl-CoA; Cerotoyl-CoA; Montanoyl-CoA; (6Z,9Z)-Octadecadienoyl-CoA; (8Z,11Z)-Icosadienoyl-CoA; (5Z,8Z,11Z)-Icosatrienoyl-CoA; (7Z,10Z,13Z)-Docosatrienoyl-CoA; Sapienoyl-CoA; cis-Vaccenoyl-CoA; Paullinoyl-CoA; (11Z,14Z,17Z,20Z,23Z)-Hexacosapentaenoyl-CoA; (13Z,16Z,19Z,22Z,25Z)-Octacosapentaenoyl-CoA; (8Z,11Z,14Z,17Z,20Z,23Z)-Hexacosahexaenoyl-CoA; (10Z,13Z,16Z,19Z,22Z,25Z)-Octacosahexaenoyl-CoA; (11Z,14Z,17Z,20Z)-Hexacosatetraenoyl-CoA; (13Z,16Z,19Z,22Z)-Octacosatetraenoyl-CoA; (8Z,11Z,14Z,17Z,20Z)-Hexacosapentaenoyl-CoA; (10Z,13Z,16Z,19Z,22Z)-Octacosapentaenoyl-CoA; (6Z,9Z)-Hexadecadienoyl-CoA
